Organism: Danionella cerebrum. Proteins placed by automatic annotation (unreviewed entries).

Other members. Genes: DNTS_008834 (A0A553MR23), DNTS_003788 (A0A553QGX7)

Pathway: malonyl-CoA biosynthesis (lipid metabolism) in Danionella cerebrum.
